Organism: Sodiomyces alkalinus F11. Proteins placed by automatic annotation (unreviewed entries).

Sub-pathway: XMP from IMP
Step 1 of 1: IMP dehydrogenase (EC 1.1.1.205). Genes: SODALDRAFT_326435 (A0A3N2Q655)
  IMP + NAD(+) + H2O = XMP + NADH + H(+) [RHEA:11708]

Pathway: XMP biosynthesis via de novo pathway (purine metabolism) in Sodiomyces alkalinus F11.
